Ribosome 50S subunit in uncultured Woeseiaceae bacterium

Genome GCA_902167415.1 (Gammaproteobacteria); 1 of 33 orthologous groups present.

- RpmG, Ribosomal protein L33 (COG0267): JTBB02_V1_20023 (VUX54894.1, 51 aa)
Not found in this genome: RplA (COG0081), RplB (COG0090), RplC (COG0087), RplD (COG0088), RplE (COG0094), RplF (COG0097), RplI (COG0359), RplJ (COG0244), RplK (COG0080), RplL (COG0222), RplM (COG0102), RplN (COG0093), RplO (COG0200), RplP (COG0197), RplQ (COG0203), RplR (COG0256), RplS (COG0335), RplT (COG0292), RplU (COG0261), RplV (COG0091), RplW (COG0089), RplX (COG0198), RplY (COG1825), RpmA (COG0211), RpmB (COG0227), RpmC (COG0255), RpmD (COG1841), RpmE (COG0254), RpmF (COG0333), RpmH (COG0230), RpmI (COG0291), RpmJ (COG0257)
